cardiolipin biosynthesis II

Organism: Oryza nivara
Source: OnivaraCyc enzyme list, placed on PMN pathways by enzyme name (computationally predicted pathway/genome database)

Identifier: PWY-5269
Pathway class: Cardiolipin Biosynthesis
Linked pathways: a CDP-diacylglycerol -> CDP-diacylglycerol biosynthesis I
Evidence in the reference record: computational

Summary (from the reference record of this pathway):
a cardiolipin is an anionic membrane phospholipid. Along with phosphatidylglycerol, the anionic lipids are important for the biogenesis and function of membranes. Cardiolipin is present in the plasma membrane of bacteria and in the mitochondrial membrane in eukaryotes. A main difference exists between bacterial and eukaryotic cardiolipin biosynthesis; In bacteria cardiolipin is formed by the condensation of two molecules of a phosphatidylglycerol, while in eukaryotes it is formed from one molecule of a CDP-diacylglycerol and one molecule of a phosphatidylglycerol. In all eukaryotes, cardiolipin biosynthesis occurs in the inner mitochondrial membrane [PMID 15811335]. In mung bean mitochondria, the phosphatidylglycerolphosphate phosphatase activity is much higher than the phosphatidylglycerolphosphate synthase activity, resulting in a quick turn over of phosphatidylglycerolphosphate to phosphatidylglycerol [PMID 12232283]. In fact, phosphatidylglycerolphosphate is not detected in mitochondrial membranes of mung beans. It is noteworthy that, in addition to being synthesized in mitochondria, phosphatidylglycerol may also be imported from the endoplasmic reticulum to serve as the cardiolipin precursor [PMID 12609031]. The reaction catalyzed by phosphatidylglycerolphosphate synthase is the rate-limiting step of cardiolipin biosynthesis.

Steps:
1. a CDP-diacylglycerol + sn-glycerol 3-phosphate => CMP + a phosphatidylglycerophosphate + H+ (EC 2.7.8.5; PHOSPHAGLYPSYN-RXN)
   enzyme: phosphatidylglycerophosphate synthase, encoded by ONIVA01G38400
2. a phosphatidylglycerophosphate + H2O => a phosphatidylglycerol + phosphate (EC 3.1.3.27; PGPPHOSPHA-RXN)
   enzyme: phosphatidylglycerophosphatase, encoded by ONIVA01G38640
3. a CDP-diacylglycerol + a phosphatidylglycerol => a cardiolipin + CMP + H+ (EC 2.7.8.41; RXN-8141)
   enzyme: cardiolipin synthase, encoded by ONIVA03G14240

Genes (3): ONIVA01G38400, ONIVA01G38640, ONIVA03G14240
